Organism: Niabella drilacis. Proteins placed by automatic annotation (unreviewed entries).

Sub-pathway: sirohydrochlorin from precorrin-2
Step 1 of 1: precorrin-2 dehydrogenase (EC 1.3.1.76). Genes: SAMN04487894_104331 (A0A1G6Q9Z6)
  precorrin-2 + NAD(+) = sirohydrochlorin + NADH + 2 H(+) [RHEA:15613]

Pathway: siroheme biosynthesis (porphyrin-containing compound metabolism) in Niabella drilacis.
